Organism: Marinobacterium halophilum. Proteins placed by automatic annotation (unreviewed entries).

Sub-pathway: L-glutamate 5-semialdehyde from L-glutamate
Step 1 of 2: glutamate 5-kinase (EC 2.7.2.11). Genes: proB (CLV44_10818, A0A2P8EXZ0)
  L-glutamate + ATP = L-glutamyl 5-phosphate + ADP [RHEA:14877]
Step 2 of 2: glutamate-5-semialdehyde dehydrogenase (EC 1.2.1.41). Genes: proA (CLV44_11674, A0A2P8ETF3)
  L-glutamate 5-semialdehyde + phosphate + NADP(+) = L-glutamyl 5-phosphate + NADPH + H(+) [RHEA:19541]

Sub-pathway: L-proline from L-glutamate 5-semialdehyde
Step 1 of 1: pyrroline-5-carboxylate reductase (EC 1.5.1.2). Genes: proC (CLV44_110121, A0A2P8EWV0)
  L-proline + NADP(+) = (S)-1-pyrroline-5-carboxylate + NADPH + 2 H(+) [RHEA:14109]
  L-proline + NAD(+) = (S)-1-pyrroline-5-carboxylate + NADH + 2 H(+) [RHEA:14105]

Pathway: L-proline biosynthesis (amino-acid biosynthesis) in Marinobacterium halophilum.
